Organism: Francisella frigiditurris. Proteins placed by automatic annotation (unreviewed entries).

Sub-pathway: L-histidine from 5-phospho-alpha-D-ribose 1-diphosphate
Step 1 of 9: ATP phosphoribosyltransferase (EC 2.4.2.17). Genes: hisG (KX01_1655, A0A1J0KUK7)
  1-(5-phospho-beta-D-ribosyl)-ATP + diphosphate = 5-phospho-alpha-D-ribose 1-diphosphate + ATP [RHEA:18473]
Step 3 of 9: phosphoribosyl-AMP cyclohydrolase (EC 3.5.4.19); phosphoribosyl-ATP diphosphatase (EC 3.6.1.31). Genes: hisE (KX01_1648, A0A1J0KU75)
  1-(5-phospho-beta-D-ribosyl)-5'-AMP + H2O = 1-(5-phospho-beta-D-ribosyl)-5-[(5-phospho-beta-D-ribosylamino)methylideneamino]imidazole-4-carboxamide [RHEA:20049]
  1-(5-phospho-beta-D-ribosyl)-ATP + H2O = 1-(5-phospho-beta-D-ribosyl)-5'-AMP + diphosphate + H(+) [RHEA:22828]
Step 4 of 9: 1-(5-phosphoribosyl)-5-[(5-phosphoribosylamino)methylideneamino]imidazole-4-carboxamide isomerase (EC 5.3.1.16). Genes: hisA (KX01_1650, A0A1J0KRW1)
  1-(5-phospho-beta-D-ribosyl)-5-[(5-phospho-beta-D-ribosylamino)methylideneamino]imidazole-4-carboxamide = 5-[(5-phospho-1-deoxy-D-ribulos-1-ylimino)methylamino]-1-(5-phospho-beta-D-ribosyl)imidazole-4-carboxamide [RHEA:15469]
Step 5 of 9: imidazole glycerol-phosphate synthase (EC 4.3.2.10). Genes: hisF (KX01_1649, A0A1J0KSL9)
  5-[(5-phospho-1-deoxy-D-ribulos-1-ylimino)methylamino]-1-(5-phospho-beta-D-ribosyl)imidazole-4-carboxamide + L-glutamine = D-erythro-1-(imidazol-4-yl)glycerol 3-phosphate + 5-amino-1-(5-phospho-beta-D-ribosyl)imidazole-4-carboxamide + L-glutamate + H(+) [RHEA:24793]
Step 5 of 9: imidazole glycerol-phosphate synthase (EC 4.3.2.10); glutaminase (EC 3.5.1.2). Genes: hisH (KX01_1651, A0A1J0KT17)
  5-[(5-phospho-1-deoxy-D-ribulos-1-ylimino)methylamino]-1-(5-phospho-beta-D-ribosyl)imidazole-4-carboxamide + L-glutamine = D-erythro-1-(imidazol-4-yl)glycerol 3-phosphate + 5-amino-1-(5-phospho-beta-D-ribosyl)imidazole-4-carboxamide + L-glutamate + H(+) [RHEA:24793]
  L-glutamine + H2O = L-glutamate + NH4(+) [RHEA:15889]
Step 6 of 9: imidazoleglycerol-phosphate dehydratase (EC 4.2.1.19); histidinol-phosphatase (EC 3.1.3.15). Genes: hisB (KX01_1652, A0A1J0KTC8)
  D-erythro-1-(imidazol-4-yl)glycerol 3-phosphate = 3-(imidazol-4-yl)-2-oxopropyl phosphate + H2O [RHEA:11040]
  L-histidinol phosphate + H2O = L-histidinol + phosphate [RHEA:14465]
Step 7 of 9: histidinol-phosphate transaminase (EC 2.6.1.9). Genes: hisC (KX01_1653, A0A1J0KU44)
  L-histidinol phosphate + 2-oxoglutarate = 3-(imidazol-4-yl)-2-oxopropyl phosphate + L-glutamate [RHEA:23744]
Step 9 of 9: histidinol dehydrogenase (EC 1.1.1.23). Genes: hisD (KX01_1654, A0A1J0KSW6)
  L-histidinol + 2 NAD(+) + H2O = L-histidine + 2 NADH + 3 H(+) [RHEA:20641]

Pathway: L-histidine biosynthesis (amino-acid biosynthesis) in Francisella frigiditurris.
